Limonene and pinene degradation in Streptococcus oriscaviae
Subsystem of 2781599.3 (emmamglass/ProbioticsAndWomensHealth), a genome-scale metabolic model of Streptococcus oriscaviae. It holds 5 reactions and 3 genes.
The model file names no subsystems; reactions are grouped by the subsystem or pathway that their identifiers have in BiGG, VMH, KEGG or MetaCyc, so a group may be only a fragment of its pathway.
The model names genes by KEGG entries, such as rhod:AOT96_03410. These are probably homologs, not this organism's own genes.

- (+)-Limonene + NADPH + O2 + H+ -> Limonene oxide + H2O + NADP in the cytosol. limonene,NADPH:oxygen oxidoreductase (EC 1.14.13.107), encoded by rhod:AOT96_03410.
- Limonene + NADH + O2 + H+ -> (4S)-Limonene-1,2-epoxide + H2O + NAD in the cytosol. (S)-limonene,NADH:oxygen oxidoreductase (EC 1.14.13.107), encoded by rhod:AOT96_03410.
- NADH + O2 + H+ + (+)-Limonene -> H2O + NAD + Limonene oxide in the cytosol. Limonene 1,2-Monooxygenase (EC 1.14.13.107), encoded by rhod:AOT96_03410.
- NADPH + O2 + H+ + Limonene -> H2O + NADP + (4S)-Limonene-1,2-epoxide in the cytosol. (S)-limonene,NADPH:oxygen oxidoreductase (EC 1.14.13.107), encoded by rhod:AOT96_03410.
- (4S,7R)-4-Isopropenyl-7-methyl-2-oxo-oxepanone + H2O -> (3S)-6-Hydroxy-3-isopropenyl-heptanoate + H+ in the cytosol. 4-isopropenyl-7-methyloxepan-2-one lactonohydrolase (EC 3.1.1.83), encoded by mhey:H2LOC_009330 or lmoi:VV02_08280.

Genes: rhod:AOT96_03410, mhey:H2LOC_009330, lmoi:VV02_08280